# IL25
Organism: Equus caballus

Receptors in cell-cell communication lists:
- IL17RA: listed by ConnectomeDB2025; inferred from the human pair; PMID 11058597
- IL17RB: listed by ConnectomeDB2025; inferred from the human pair; PMID 11058597